Organism: Vitis vinifera
Source: PlantRegMap
Method: promoter scan with the factor's binding motif, no further support

Genes with the motif in their promoter (299):
GSVIVG01001833001, GSVIVG01022144001, GSVIVG01009074001, GSVIVG01025241001, GSVIVG01036279001, GSVIVG01011903001, GSVIVG01007967001, GSVIVG01002108001, GSVIVG01022861001, GSVIVG01031576001, GSVIVG01016886001, GSVIVG01032554001, GSVIVG01017613001, GSVIVG01006154001, GSVIVG01022798001, GSVIVG01008252001, GSVIVG01027598001, GSVIVG01026208001, GSVIVG01023289001, GSVIVG01038056001, GSVIVG01022115001, GSVIVG01005137001, GSVIVG01019887001, GSVIVG01036071001, GSVIVG01002049001,
GSVIVG01015281001, GSVIVG01014129001, GSVIVG01033638001, GSVIVG01006297001, GSVIVG01017294001, GSVIVG01000064001, GSVIVG01021120001, GSVIVG01011067001, GSVIVG01006274001, GSVIVG01009518001, GSVIVG01031410001, GSVIVG01002530001, GSVIVG01031021001, GSVIVG01010368001, GSVIVG01008718001, GSVIVG01014735001, GSVIVG01036162001, GSVIVG01034714001, GSVIVG01037011001, GSVIVG01033792001, GSVIVG01022738001, GSVIVG01023625001, GSVIVG01031898001, GSVIVG01015210001, GSVIVG01015813001,
GSVIVG01036746001, GSVIVG01036340001, GSVIVG01015324001, GSVIVG01009262001, GSVIVG01003742001, GSVIVG01004475001, GSVIVG01028058001, GSVIVG01024925001, GSVIVG01031642001, GSVIVG01032574001, GSVIVG01033723001, GSVIVG01011198001, GSVIVG01038595001, GSVIVG01016001001, GSVIVG01009025001, GSVIVG01029709001, GSVIVG01008121001, GSVIVG01015248001, GSVIVG01023876001, GSVIVG01007966001, GSVIVG01024777001, GSVIVG01017424001, GSVIVG01034412001, GSVIVG01018748001, GSVIVG01024913001,
GSVIVG01024730001, GSVIVG01017552001, GSVIVG01024091001, GSVIVG01026713001, GSVIVG01017965001, GSVIVG01030911001, GSVIVG01026961001, GSVIVG01013456001, GSVIVG01024168001, GSVIVG01010375001, GSVIVG01019342001, GSVIVG01017637001, GSVIVG01037513001, GSVIVG01028050001, GSVIVG01015286001, GSVIVG01030119001, GSVIVG01011773001, GSVIVG01006487001, GSVIVG01027370001, GSVIVG01011579001, GSVIVG01025534001, GSVIVG01002362001, GSVIVG01014708001, GSVIVG01024790001, GSVIVG01005996001,
GSVIVG01035567001, GSVIVG01012566001, GSVIVG01003389001, GSVIVG01008253001, GSVIVG01000440001, GSVIVG01003970001, GSVIVG01003129001, GSVIVG01014821001, GSVIVG01008943001, GSVIVG01022160001, GSVIVG01007052001, GSVIVG01000131001, GSVIVG01011930001, GSVIVG01031766001, GSVIVG01016338001, GSVIVG01024377001, GSVIVG01026261001, GSVIVG01019006001, GSVIVG01034237001, GSVIVG01027221001, GSVIVG01032055001, GSVIVG01012821001, GSVIVG01036006001, GSVIVG01026527001, GSVIVG01001142001,
GSVIVG01034710001, GSVIVG01027757001, GSVIVG01002722001, GSVIVG01016969001, GSVIVG01013084001, GSVIVG01015754001, GSVIVG01018808001, GSVIVG01012865001, GSVIVG01034603001, GSVIVG01029563001, GSVIVG01036351001, GSVIVG01026264001, GSVIVG01021195001, GSVIVG01000977001, GSVIVG01013461001, GSVIVG01027642001, GSVIVG01024976001, GSVIVG01014054001, GSVIVG01035396001, GSVIVG01035479001, GSVIVG01028262001, GSVIVG01009830001, GSVIVG01024265001, GSVIVG01032643001, GSVIVG01008011001,
GSVIVG01010801001, GSVIVG01020653001, GSVIVG01005841001, GSVIVG01020082001, GSVIVG01021262001, GSVIVG01015349001, GSVIVG01019540001, GSVIVG01019950001, GSVIVG01025312001, GSVIVG01021670001, GSVIVG01026655001, GSVIVG01038522001, GSVIVG01025743001, GSVIVG01037263001, GSVIVG01009046001, GSVIVG01017963001, GSVIVG01036066001, GSVIVG01007732001, GSVIVG01009532001, GSVIVG01028465001, GSVIVG01020670001, GSVIVG01019710001, GSVIVG01013806001, GSVIVG01007119001, GSVIVG01033645001,
GSVIVG01008294001, GSVIVG01018003001, GSVIVG01018559001, GSVIVG01008553001, GSVIVG01024293001, GSVIVG01027755001, GSVIVG01019989001, GSVIVG01009147001, GSVIVG01026633001, GSVIVG01011728001, GSVIVG01004125001, GSVIVG01009834001, GSVIVG01037663001, GSVIVG01033374001, GSVIVG01007284001, GSVIVG01023547001, GSVIVG01028104001, GSVIVG01019927001, GSVIVG01012622001, GSVIVG01021934001, GSVIVG01010266001, GSVIVG01018925001, GSVIVG01005068001, GSVIVG01036385001, GSVIVG01015215001,
GSVIVG01011538001, GSVIVG01034049001, GSVIVG01030837001, GSVIVG01031802001, GSVIVG01016487001, GSVIVG01011689001, GSVIVG01026206001, GSVIVG01018047001, GSVIVG01004674001, GSVIVG01006246001, GSVIVG01023429001, GSVIVG01023803001, GSVIVG01019935001, GSVIVG01035496001, GSVIVG01017758001, GSVIVG01005851001, GSVIVG01001182001, GSVIVG01032253001, GSVIVG01030062001, GSVIVG01036408001, GSVIVG01018620001, GSVIVG01024037001, GSVIVG01017465001, GSVIVG01014076001, GSVIVG01000707001,
GSVIVG01005840001, GSVIVG01004750001, GSVIVG01027513001, GSVIVG01008151001, GSVIVG01031901001, GSVIVG01037211001, GSVIVG01018105001, GSVIVG01009715001, GSVIVG01023828001, GSVIVG01025392001, GSVIVG01028554001, GSVIVG01006770001, GSVIVG01014340001, GSVIVG01005733001, GSVIVG01013447001, GSVIVG01016941001, GSVIVG01038034001, GSVIVG01015396001, GSVIVG01003996001, GSVIVG01027995001, GSVIVG01032398001, GSVIVG01037134001, GSVIVG01038238001, GSVIVG01037008001, GSVIVG01031660001,
GSVIVG01028297001, GSVIVG01002712001, GSVIVG01000040001, GSVIVG01037102001, GSVIVG01018624001, GSVIVG01015544001, GSVIVG01033063001, GSVIVG01019448001, GSVIVG01004250001, GSVIVG01005126001, GSVIVG01026049001, GSVIVG01027462001, GSVIVG01002236001, GSVIVG01028087001, GSVIVG01034026001, GSVIVG01026770001, GSVIVG01028908001, GSVIVG01003743001, GSVIVG01015274001, GSVIVG01033747001, GSVIVG01027514001, GSVIVG01004080001, GSVIVG01035231001, GSVIVG01007403001, GSVIVG01012654001,
GSVIVG01009765001, GSVIVG01028103001, GSVIVG01038237001, GSVIVG01028201001, GSVIVG01004775001, GSVIVG01005388001, GSVIVG01022084001, GSVIVG01009721001, GSVIVG01012831001, GSVIVG01020748001, GSVIVG01032260001, GSVIVG01016339001, GSVIVG01014020001, GSVIVG01024550001, GSVIVG01037836001, GSVIVG01022116001, GSVIVG01010967001, GSVIVG01007182001, GSVIVG01009851001, GSVIVG01005069001, GSVIVG01022465001, GSVIVG01028734001, GSVIVG01023713001, GSVIVG01008603001

Regulon: GSVIVG01008291001 targets
